Acetyl-CoA biosynthesis in Ophiocordyceps australis

Class: Metabolic intermediate biosynthesis. Proteins placed by automatic annotation (unreviewed entries).

Sub-pathway: acetyl-CoA from acetate
Step 1 of 2: acetate kinase (EC 2.7.2.1). Genes: CDD81_2595 (A0A2C5XTH9)
  acetate + ATP = acetyl phosphate + ADP [RHEA:11352]
